Organism: Musa acuminata
Source: MapMan bin assignment (PLAZA 5.0)

Component a/SPO11 (1):
Ma10_g18520

Component b/MTOP6b (2):
Ma11_g22610, Ma11_g22600

Accessory component MIDGET (1):
Ma07_g21150

Accessory component RHL1 (1):
Ma01_g11010

MapMan bin: Cell cycle organisation > mitosis and meiosis > meiotic recombination > meiotic double strand break initiation > meiotic topoisomerase-VI complex
Identifier: 13.3.5.2.1
Parent bin: Cell cycle organisation > mitosis and meiosis > meiotic recombination > meiotic double strand break initiation
Child terms with annotated genes: Cell cycle organisation > mitosis and meiosis > meiotic recombination > meiotic double strand break initiation > meiotic topoisomerase-VI complex > component a/SPO11 (1); Cell cycle organisation > mitosis and meiosis > meiotic recombination > meiotic double strand break initiation > meiotic topoisomerase-VI complex > component b/MTOP6b (2); Cell cycle organisation > mitosis and meiosis > meiotic recombination > meiotic double strand break initiation > meiotic topoisomerase-VI complex > accessory component MIDGET (1); Cell cycle organisation > mitosis and meiosis > meiotic recombination > meiotic double strand break initiation > meiotic topoisomerase-VI complex > accessory component RHL1 (1)
